Glycerol degradation via glycerol kinase pathway in Mycobacterium dioxanotrophicus

Class: Polyol metabolism. Proteins placed by automatic annotation (unreviewed entries).

Sub-pathway: sn-glycerol 3-phosphate from glycerol
Step 1 of 1: glycerol kinase (EC 2.7.1.30). Genes: glpK (BTO20_03195, A0A1Y0BXQ3)
  glycerol + ATP = sn-glycerol 3-phosphate + ADP + H(+) [RHEA:21644]
